Reactions with no subsystem in Tetrapisispora phaffii (part 13 of 19)
Subsystem of ecModel_batch_improved (Yeast-Species-GEMs, ec_Tetrapisispora_phaffii_GEM), a genome-scale metabolic model of Tetrapisispora phaffii. It holds 3457 reactions and 612 genes.

2265. (R,R)-butanediol transport (reversible) (r_1097_REV)
   (R,R)-2,3-butanediol [extracellular] → (R,R)-2,3-butanediol [cytoplasm]

2266. 5-formyltetrahydrofolic acid transport (r_1103)
   5-formyltetrahydrofolic acid [extracellular] → 5-formyltetrahydrofolic acid [cytoplasm]

2267. 5-formyltetrahydrofolic acid transport (reversible) (r_1103_REV)
   5-formyltetrahydrofolic acid [cytoplasm] → 5-formyltetrahydrofolic acid [extracellular]

2268. choline transport (r_1125)
   choline [extracellular] + H+ [extracellular] → choline [cytoplasm] + H+ [cytoplasm]
   Genes: G8BU04_TETPH

2269. Protein PNS1 (pH nine-sensitive protein 1) (r_4332)
   choline [cytoplasm] → choline [extracellular]
   Genes: G8BY64_TETPH
   Note: NOTES: added after new annotation (PR #142)

2270. Protein PNS1 (pH nine-sensitive protein 1) (reversible) (r_4332_REV)
   choline [extracellular] → choline [cytoplasm]
   Genes: G8BY64_TETPH
   Note: NOTES: added after new annotation (PR #142)

2271. choline transport (reversible) (r_1684_REV)
   choline [cytoplasm] → choline [cell envelope]
   Genes: G8BU04_TETPH or G8BY64_TETPH

2272. choline transport (r_1684)
   choline [cell envelope] → choline [cytoplasm]
   Genes: G8BU04_TETPH or G8BY64_TETPH

2273. CTP transport (r_1130)
   CMP [mitochondrion] + CTP [cytoplasm] + H+ [cytoplasm] → CMP [cytoplasm] + CTP [mitochondrion] + H+ [mitochondrion]
   Genes: G8C050_TETPH

2274. CTP transport, mitochondrion-mitochondrial membrane (r_3960)
   CTP [mitochondrion] → CTP [mitochondrial membrane]
   Genes: G8C050_TETPH

2275. CTP transport, mitochondrion-mitochondrial membrane (reversible) (r_3960_REV)
   CTP [mitochondrial membrane] → CTP [mitochondrion]
   Genes: G8C050_TETPH

2276. CTP:phosphatidate cytidyltransferase (r_4251), EC 2.7.7.41
   CTP + phosphatidate → diphosphate + H+ + CDP-diacylglycerol  (mitochondrion)
   Genes: G8BQ33_TETPH
   Note: NOTES: added after new annotation (PR #142)

2277. CTP:phosphatidate cytidyltransferase (reversible) (r_4251_REV), EC 2.7.7.41
   diphosphate + H+ + CDP-diacylglycerol → CTP + phosphatidate  (mitochondrion)
   Genes: G8BQ33_TETPH
   Note: NOTES: added after new annotation (PR #142)

2278. CTP/CMP antiport (r_1131)
   CMP [mitochondrion] + CTP [cytoplasm] + 2 H+ [cytoplasm] → CMP [cytoplasm] + CTP [mitochondrion] + 2 H+ [mitochondrion]
   Genes: G8C050_TETPH

2279. ergosterol transport (r_1147)
   ergosterol [extracellular] → ergosterol [cytoplasm]
   Genes: G8C027_TETPH or G8BZW0_TETPH or G8C0C4_TETPH or G8BS28_TETPH or G8BNL9_TETPH

2280. ergosterol transport (r_1759)
   ergosterol [cytoplasm] → ergosterol [lipid particle]

2281. ergosterol transport (reversible) (r_1759_REV)
   ergosterol [lipid particle] → ergosterol [cytoplasm]

2282. ergosterol transport (r_1760)
   ergosterol [cytoplasm] → ergosterol [cell envelope]
   Genes: G8C027_TETPH or G8BZW0_TETPH or G8C0C4_TETPH or G8BS28_TETPH or G8BNL9_TETPH

2283. ergosterol transport (r_1148)
   ergosterol [cell envelope] → ergosterol [cytoplasm]
   Genes: G8C027_TETPH or G8BZW0_TETPH or G8C0C4_TETPH or G8BS28_TETPH or G8BNL9_TETPH

2284. ergosterol transport, cytoplasm-ER membrane (r_3552)
   ergosterol [cytoplasm] → ergosterol [endoplasmic reticulum membrane]

2285. ergosterol transport, cytoplasm-ER membrane (reversible) (r_3552_REV)
   ergosterol [endoplasmic reticulum membrane] → ergosterol [cytoplasm]

2286. ergosterol transport (reversible) (r_1147_REV)
   ergosterol [cytoplasm] → ergosterol [extracellular]
   Genes: G8C027_TETPH or G8BZW0_TETPH or G8C0C4_TETPH or G8BS28_TETPH or G8BNL9_TETPH

2287. ergosterol transport (reversible) (r_1758_REV)
   ergosterol [cytoplasm] → ergosterol [endoplasmic reticulum]

2288. ergosterol transport (r_1758)
   ergosterol [endoplasmic reticulum] → ergosterol [cytoplasm]

2289. ergosterol transport, ER-ER membrane (r_3939)
   ergosterol [endoplasmic reticulum] → ergosterol [endoplasmic reticulum membrane]

2290. ergosterol transport, ER-ER membrane (reversible) (r_3939_REV)
   ergosterol [endoplasmic reticulum membrane] → ergosterol [endoplasmic reticulum]

2291. ethanolamine transport (r_1149)
   ethanolamine [extracellular] → ethanolamine [cytoplasm]
   Genes: G8BU04_TETPH

2292. ethanolamine transport (reversible) (r_1149_REV)
   ethanolamine [cytoplasm] → ethanolamine [extracellular]
   Genes: G8BU04_TETPH

2293. folic acid transport (r_1164)
   folate [extracellular] → folate [cytoplasm]

2294. folic acid transport (reversible) (r_1164_REV)
   folate [cytoplasm] → folate [extracellular]

2295. guanine transport (r_1176)
   guanine [extracellular] + H+ [extracellular] → guanine [cytoplasm] + H+ [cytoplasm]
   Genes: G8BYG5_TETPH or G8BZ96_TETPH or G8BR91_TETPH or G8BWU4_TETPH

2296. guanine transport (r_1819)
   guanine [cytoplasm] → guanine [mitochondrion]

2297. guanine transport (reversible) (r_1819_REV)
   guanine [mitochondrion] → guanine [cytoplasm]

2298. guanine transport (reversible) (r_1176_REV)
   guanine [cytoplasm] + H+ [cytoplasm] → guanine [extracellular] + H+ [extracellular]
   Genes: G8BYG5_TETPH or G8BZ96_TETPH or G8BR91_TETPH or G8BWU4_TETPH

2299. isopentenyl diphosphate transport (r_1182)
   isopentenyl diphosphate [cytoplasm] → isopentenyl diphosphate [mitochondrion]

2300. isopentenyl diphosphate transport (reversible) (r_1182_REV)
   isopentenyl diphosphate [mitochondrion] → isopentenyl diphosphate [cytoplasm]

2301. L-arganine transport (r_1184)
   H+ [extracellular] + L-arginine [extracellular] → H+ [cytoplasm] + L-arginine [cytoplasm]
   Genes: G8BQI4_TETPH or G8BU77_TETPH or G8BMI1_TETPH or G8BNJ4_TETPH or G8BQ35_TETPH or G8BWD8_TETPH or G8BQ63_TETPH or G8C0I0_TETPH or G8BNR5_TETPH or G8BQ36_TETPH

2302. L-arganine transport (r_1185)
   H+ [vacuole] + L-arginine [cytoplasm] → H+ [cytoplasm] + L-arginine [vacuole]
   Genes: G8BNQ0_TETPH

2303. Probable vacuolar amino acid transporter YPQ3 (PQ-loop repeat-containing protein 3) (Protein RTC2) (Restriction of telomere capping protein 2) (r_4161)
   L-arginine [vacuole] → L-arginine [cytoplasm]
   Genes: G8BX67_TETPH or G8BTQ2_TETPH or G8BNQ0_TETPH
   Note: NOTES: added after new annotation (PR #142)

2304. arginine transport (r_1657)
   H+ [cytoplasm] + L-arginine [cytoplasm] → H+ [mitochondrion] + L-arginine [mitochondrion]
   Genes: G8BNQ0_TETPH

2305. L-arganine transport (reversible) (r_1184_REV)
   H+ [cytoplasm] + L-arginine [cytoplasm] → H+ [extracellular] + L-arginine [extracellular]
   Genes: G8BQI4_TETPH or G8BU77_TETPH or G8BMI1_TETPH or G8BNJ4_TETPH or G8BQ35_TETPH or G8BWD8_TETPH or G8BQ63_TETPH or G8C0I0_TETPH or G8BNR5_TETPH or G8BQ36_TETPH

2306. Probable vacuolar amino acid transporter YPQ3 (PQ-loop repeat-containing protein 3) (Protein RTC2) (Restriction of telomere capping protein 2) (reversible) (r_4161_REV)
   L-arginine [cytoplasm] → L-arginine [vacuole]
   Genes: G8BX67_TETPH or G8BTQ2_TETPH or G8BNQ0_TETPH
   Note: NOTES: added after new annotation (PR #142)

2307. ATP:L-arginine Nomega-phosphotransferase (reversible) (r_4366_REV), EC 2.7.3.3
   ATP + L-arginine → ADP + H+ + N(omega)-phospho-L-arginine  (cytoplasm)
   Note: NOTES: added after the Biolog update (PR #149); rhea:22940;N(omega)-phospho-L-arginine_P Source

2308. ATP:L-arginine Nomega-phosphotransferase (r_4366), EC 2.7.3.3
   ADP + H+ + N(omega)-phospho-L-arginine → ATP + L-arginine  (cytoplasm)
   Note: NOTES: added after the Biolog update (PR #149); rhea:22940;N(omega)-phospho-L-arginine_P Source

2309. L-arginine phosphate transport in/out via proton symport (reversible) (r_4367_REV)
   H+ [cytoplasm] + N(omega)-phospho-L-arginine [cytoplasm] → H+ [extracellular] + N(omega)-phospho-L-arginine [extracellular]
   Note: NOTES: added after the Biolog update (PR #149); seed:rxn05502;N(omega)-phospho-L-arginine_P Source

2310. L-arginine phosphate transport in/out via proton symport (r_4367)
   H+ [extracellular] + N(omega)-phospho-L-arginine [extracellular] → H+ [cytoplasm] + N(omega)-phospho-L-arginine [cytoplasm]
   Note: NOTES: added after the Biolog update (PR #149); seed:rxn05502;N(omega)-phospho-L-arginine_P Source

2311. L-asparagine transport (r_1186)
   H+ [extracellular] + L-asparagine [extracellular] → H+ [cytoplasm] + L-asparagine [cytoplasm]
   Genes: G8BQI4_TETPH or G8BU77_TETPH or G8BMI1_TETPH or G8BNJ4_TETPH or G8BWD8_TETPH or G8BQ63_TETPH or G8C0I0_TETPH or G8BNR5_TETPH or G8C0T0_TETPH

2312. L-asparagine transport (r_1187)
   H+ [vacuole] + L-asparagine [cytoplasm] → H+ [cytoplasm] + L-asparagine [vacuole]
   Genes: G8C130_TETPH

2313. asparagine transport (r_1658)
   L-asparagine [cytoplasm] → L-asparagine [mitochondrion]
   Genes: G8BQI4_TETPH or G8BU77_TETPH or G8BMI1_TETPH or G8BNJ4_TETPH or G8BWD8_TETPH or G8BQ63_TETPH or G8C0I0_TETPH or G8BNR5_TETPH

2314. L-asparagine transport (reversible) (r_1186_REV)
   H+ [cytoplasm] + L-asparagine [cytoplasm] → H+ [extracellular] + L-asparagine [extracellular]
   Genes: G8BQI4_TETPH or G8BU77_TETPH or G8BMI1_TETPH or G8BNJ4_TETPH or G8BWD8_TETPH or G8BQ63_TETPH or G8C0I0_TETPH or G8BNR5_TETPH or G8C0T0_TETPH

2315. L-aspartate transport (r_1189)
   H+ [vacuole] + L-aspartate [vacuole] → H+ [cytoplasm] + L-aspartate [cytoplasm]
   Genes: G8BZ73_TETPH

2316. L-glutamate transport (r_1195)
   H+ [vacuole] + L-glutamate [vacuole] → H+ [cytoplasm] + L-glutamate [cytoplasm]
   Genes: G8BZ73_TETPH

2317. L-histidine transport, vacuolar (r_1200)
   H+ [vacuole] + L-histidine [cytoplasm] → H+ [cytoplasm] + L-histidine [vacuole]
   Genes: G8BNQ0_TETPH or G8BW77_TETPH

2318. Probable vacuolar amino acid transporter YPQ3 (PQ-loop repeat-containing protein 3) (Protein RTC2) (Restriction of telomere capping protein 2) (r_4162)
   L-histidine [vacuole] → L-histidine [cytoplasm]
   Genes: G8BX67_TETPH or G8BTQ2_TETPH or G8BNQ0_TETPH
   Note: NOTES: added after new annotation (PR #142)

2319. L-histidine transport, mitochondrial (r_1837)
   L-histidine [cytoplasm] → L-histidine [mitochondrion]
   Genes: G8BNQ0_TETPH

2320. L-histidine transport (reversible) (r_1201_REV)
   H+ [cytoplasm] + L-histidine [cytoplasm] → H+ [extracellular] + L-histidine [extracellular]
   Genes: G8BQI4_TETPH or G8BU77_TETPH or G8BMI1_TETPH or G8BNJ4_TETPH or G8BWD8_TETPH or G8BQ63_TETPH or G8C0I0_TETPH or G8BNR5_TETPH

2321. L-histidine transport (r_1201)
   H+ [extracellular] + L-histidine [extracellular] → H+ [cytoplasm] + L-histidine [cytoplasm]
   Genes: G8BQI4_TETPH or G8BU77_TETPH or G8BMI1_TETPH or G8BNJ4_TETPH or G8BWD8_TETPH or G8BQ63_TETPH or G8C0I0_TETPH or G8BNR5_TETPH

2322. Probable vacuolar amino acid transporter YPQ3 (PQ-loop repeat-containing protein 3) (Protein RTC2) (Restriction of telomere capping protein 2) (reversible) (r_4162_REV)
   L-histidine [cytoplasm] → L-histidine [vacuole]
   Genes: G8BX67_TETPH or G8BTQ2_TETPH or G8BNQ0_TETPH
   Note: NOTES: added after new annotation (PR #142)

2323. L-leucine transport, vacuoluar (r_1209)
   H+ [vacuole] + L-leucine [cytoplasm] → H+ [cytoplasm] + L-leucine [vacuole]
   Genes: G8C130_TETPH

2324. L-leucine transport (r_1211)
   H+ [extracellular] + L-leucine [extracellular] → H+ [cytoplasm] + L-leucine [cytoplasm]
   Genes: G8BQI4_TETPH or G8BU77_TETPH or G8BMI1_TETPH or G8BNJ4_TETPH or G8BWD8_TETPH or G8BQ63_TETPH or G8C0I0_TETPH or G8BNR5_TETPH

2325. L-leucine transport (reversible) (r_1211_REV)
   H+ [cytoplasm] + L-leucine [cytoplasm] → H+ [extracellular] + L-leucine [extracellular]
   Genes: G8BQI4_TETPH or G8BU77_TETPH or G8BMI1_TETPH or G8BNJ4_TETPH or G8BWD8_TETPH or G8BQ63_TETPH or G8C0I0_TETPH or G8BNR5_TETPH

2326. L-lysine transport (r_1212)
   H+ [vacuole] + L-lysine [cytoplasm] → H+ [cytoplasm] + L-lysine [vacuole]
   Genes: G8BNQ0_TETPH or G8BW77_TETPH

2327. Probable vacuolar amino acid transporter YPQ3 (PQ-loop repeat-containing protein 3) (Protein RTC2) (Restriction of telomere capping protein 2) (r_4163)
   L-lysine [vacuole] → L-lysine [cytoplasm]
   Genes: G8BX67_TETPH or G8BTQ2_TETPH or G8BNQ0_TETPH
   Note: NOTES: added after new annotation (PR #142)

2328. lysine transport (r_1919)
   L-lysine [cytoplasm] → L-lysine [mitochondrion]
   Genes: G8BNQ0_TETPH

2329. L-lysine transport (reversible) (r_1213_REV)
   H+ [cytoplasm] + L-lysine [cytoplasm] → H+ [extracellular] + L-lysine [extracellular]
   Genes: G8BQI4_TETPH or G8BU77_TETPH or G8BMI1_TETPH or G8BNJ4_TETPH or G8BQ35_TETPH or G8BWD8_TETPH or G8BQ63_TETPH or G8C0I0_TETPH or G8BNR5_TETPH or G8BQ36_TETPH

2330. L-lysine transport (r_1213)
   H+ [extracellular] + L-lysine [extracellular] → H+ [cytoplasm] + L-lysine [cytoplasm]
   Genes: G8BQI4_TETPH or G8BU77_TETPH or G8BMI1_TETPH or G8BNJ4_TETPH or G8BQ35_TETPH or G8BWD8_TETPH or G8BQ63_TETPH or G8C0I0_TETPH or G8BNR5_TETPH or G8BQ36_TETPH

2331. Probable vacuolar amino acid transporter YPQ3 (PQ-loop repeat-containing protein 3) (Protein RTC2) (Restriction of telomere capping protein 2) (reversible) (r_4163_REV)
   L-lysine [cytoplasm] → L-lysine [vacuole]
   Genes: G8BX67_TETPH or G8BTQ2_TETPH or G8BNQ0_TETPH
   Note: NOTES: added after new annotation (PR #142)

2332. L-phenylalanine transport (r_1215)
   H+ [extracellular] + L-phenylalanine [extracellular] → H+ [cytoplasm] + L-phenylalanine [cytoplasm]
   Genes: G8BQI4_TETPH or G8BU77_TETPH or G8BMI1_TETPH or G8BNJ4_TETPH or G8BWD8_TETPH or G8BQ63_TETPH or G8C0I0_TETPH or G8BNR5_TETPH

2333. phenylalanine transport (r_2004)
   L-phenylalanine [cytoplasm] → L-phenylalanine [mitochondrion]

2334. L-phenylalanine transport (reversible) (r_1215_REV)
   H+ [cytoplasm] + L-phenylalanine [cytoplasm] → H+ [extracellular] + L-phenylalanine [extracellular]
   Genes: G8BQI4_TETPH or G8BU77_TETPH or G8BMI1_TETPH or G8BNJ4_TETPH or G8BWD8_TETPH or G8BQ63_TETPH or G8C0I0_TETPH or G8BNR5_TETPH

2335. L-proline transport (r_1216)
   H+ [extracellular] + L-proline [extracellular] → H+ [cytoplasm] + L-proline [cytoplasm]
   Genes: G8BQI4_TETPH or G8BU77_TETPH or G8BMI1_TETPH or G8BNJ4_TETPH or G8BWD8_TETPH or G8BQ63_TETPH or G8C0I0_TETPH or G8BWN7_TETPH or G8BNR5_TETPH

2336. L-proline transport (r_1905)
   L-proline [cytoplasm] → L-proline [mitochondrion]

2337. L-proline:tRNA(Pro) ligase (AMP-forming) (r_4187), EC 6.1.1.15
   ATP + L-proline + tRNA(Pro) → AMP + diphosphate + Pro-tRNA(Pro)  (mitochondrion)
   Genes: G8BTH1_TETPH
   Note: NOTES: added after new annotation (PR #142)

2338. L-proline transport (reversible) (r_1905_REV)
   L-proline [mitochondrion] → L-proline [cytoplasm]

2339. L-proline transport (reversible) (r_1216_REV)
   H+ [cytoplasm] + L-proline [cytoplasm] → H+ [extracellular] + L-proline [extracellular]
   Genes: G8BQI4_TETPH or G8BU77_TETPH or G8BMI1_TETPH or G8BNJ4_TETPH or G8BWD8_TETPH or G8BQ63_TETPH or G8C0I0_TETPH or G8BWN7_TETPH or G8BNR5_TETPH

2340. L-serine transport (r_1217)
   H+ [extracellular] + L-serine [extracellular] → H+ [cytoplasm] + L-serine [cytoplasm]
   Genes: G8BQI4_TETPH or G8BU77_TETPH or G8BMI1_TETPH or G8BNJ4_TETPH or G8BWD8_TETPH or G8BMZ1_TETPH or G8BQ63_TETPH or G8C0I0_TETPH or G8BNR5_TETPH or G8C0T0_TETPH

2341. L-serine transport (r_1907)
   L-serine [cytoplasm] → L-serine [endoplasmic reticulum]
   Genes: G8BQI4_TETPH or G8BU77_TETPH or G8BMI1_TETPH or G8BNJ4_TETPH or G8BWD8_TETPH or G8BQ63_TETPH or G8C0I0_TETPH or G8BNR5_TETPH

2342. L-serine transport (reversible) (r_1907_REV)
   L-serine [endoplasmic reticulum] → L-serine [cytoplasm]
   Genes: G8BQI4_TETPH or G8BU77_TETPH or G8BMI1_TETPH or G8BNJ4_TETPH or G8BWD8_TETPH or G8BQ63_TETPH or G8C0I0_TETPH or G8BNR5_TETPH

2343. serine transport (r_2045)
   L-serine [cytoplasm] → L-serine [mitochondrion]
   Genes: G8BQI4_TETPH or G8BU77_TETPH or G8BMI1_TETPH or G8BNJ4_TETPH or G8BWD8_TETPH or G8BQ63_TETPH or G8C0I0_TETPH or G8BNR5_TETPH

2344. serine transport (reversible) (r_2045_REV)
   L-serine [mitochondrion] → L-serine [cytoplasm]
   Genes: G8BQI4_TETPH or G8BU77_TETPH or G8BMI1_TETPH or G8BNJ4_TETPH or G8BWD8_TETPH or G8BQ63_TETPH or G8C0I0_TETPH or G8BNR5_TETPH

2345. L-serine transport, cytoplasm-ER membrane (r_3545)
   L-serine [cytoplasm] → L-serine [endoplasmic reticulum membrane]
   Genes: G8BQI4_TETPH or G8BU77_TETPH or G8BMI1_TETPH or G8BNJ4_TETPH or G8BWD8_TETPH or G8BQ63_TETPH or G8C0I0_TETPH or G8BNR5_TETPH

2346. L-serine transport, cytoplasm-ER membrane (reversible) (r_3545_REV)
   L-serine [endoplasmic reticulum membrane] → L-serine [cytoplasm]
   Genes: G8BQI4_TETPH or G8BU77_TETPH or G8BMI1_TETPH or G8BNJ4_TETPH or G8BWD8_TETPH or G8BQ63_TETPH or G8C0I0_TETPH or G8BNR5_TETPH

2347. L-serine transport (reversible) (r_1217_REV)
   H+ [cytoplasm] + L-serine [cytoplasm] → H+ [extracellular] + L-serine [extracellular]
   Genes: G8BQI4_TETPH or G8BU77_TETPH or G8BMI1_TETPH or G8BNJ4_TETPH or G8BWD8_TETPH or G8BMZ1_TETPH or G8BQ63_TETPH or G8C0I0_TETPH or G8BNR5_TETPH or G8C0T0_TETPH

2348. L-threonine transport (r_1218)
   H+ [extracellular] + L-threonine [extracellular] → H+ [cytoplasm] + L-threonine [cytoplasm]
   Genes: G8BQI4_TETPH or G8BU77_TETPH or G8BMI1_TETPH or G8BNJ4_TETPH or G8BWD8_TETPH or G8BQ63_TETPH or G8C0I0_TETPH or G8BNR5_TETPH

2349. threonine transport (r_2072)
   L-threonine [cytoplasm] → L-threonine [mitochondrion]
   Genes: G8BQI4_TETPH or G8BU77_TETPH or G8BMI1_TETPH or G8BNJ4_TETPH or G8BWD8_TETPH or G8BQ63_TETPH or G8C0I0_TETPH or G8BNR5_TETPH

2350. L-threonine transport, vacuoluar (r_4441)
   L-threonine [cytoplasm] → L-threonine [vacuole]
   Note: NOTES: added after the Biolog update (PR #149); L-threonine_N Source

2351. L-threonine transport, vacuoluar (reversible) (r_4441_REV)
   L-threonine [vacuole] → L-threonine [cytoplasm]
   Note: NOTES: added after the Biolog update (PR #149); L-threonine_N Source

2352. L-threonine transport (reversible) (r_1218_REV)
   H+ [cytoplasm] + L-threonine [cytoplasm] → H+ [extracellular] + L-threonine [extracellular]
   Genes: G8BQI4_TETPH or G8BU77_TETPH or G8BMI1_TETPH or G8BNJ4_TETPH or G8BWD8_TETPH or G8BQ63_TETPH or G8C0I0_TETPH or G8BNR5_TETPH

2353. L-tryptophan transport (r_1219)
   H+ [extracellular] + L-tryptophan [extracellular] → H+ [cytoplasm] + L-tryptophan [cytoplasm]
   Genes: G8BQI4_TETPH or G8BU77_TETPH or G8BMI1_TETPH or G8BNJ4_TETPH or G8BWD8_TETPH or G8BQ63_TETPH or G8C0I0_TETPH or G8BNR5_TETPH

2354. tryptophan transport (r_2082)
   L-tryptophan [cytoplasm] → L-tryptophan [mitochondrion]

2355. L-tryptophan transport (reversible) (r_1219_REV)
   H+ [cytoplasm] + L-tryptophan [cytoplasm] → H+ [extracellular] + L-tryptophan [extracellular]
   Genes: G8BQI4_TETPH or G8BU77_TETPH or G8BMI1_TETPH or G8BNJ4_TETPH or G8BWD8_TETPH or G8BQ63_TETPH or G8C0I0_TETPH or G8BNR5_TETPH

2356. L-tyrosine transport (r_1221)
   H+ [vacuole] + L-tyrosine [cytoplasm] → H+ [cytoplasm] + L-tyrosine [vacuole]
   Genes: G8C130_TETPH

2357. L-tyrosine transport (r_1223)
   H+ [extracellular] + L-tyrosine [extracellular] → H+ [cytoplasm] + L-tyrosine [cytoplasm]
   Genes: G8BQI4_TETPH or G8BU77_TETPH or G8BMI1_TETPH or G8BNJ4_TETPH or G8BWD8_TETPH or G8BQ63_TETPH or G8C0I0_TETPH or G8BNR5_TETPH

2358. tyrosine transport (r_2086)
   L-tyrosine [cytoplasm] → L-tyrosine [mitochondrion]

2359. tyrosine transport (r_2087)
   L-tyrosine [cytoplasm] → L-tyrosine [peroxisome]

2360. tyrosine transport (reversible) (r_2087_REV)
   L-tyrosine [peroxisome] → L-tyrosine [cytoplasm]

2361. L-tyrosine transport (reversible) (r_1223_REV)
   H+ [cytoplasm] + L-tyrosine [cytoplasm] → H+ [extracellular] + L-tyrosine [extracellular]
   Genes: G8BQI4_TETPH or G8BU77_TETPH or G8BMI1_TETPH or G8BNJ4_TETPH or G8BWD8_TETPH or G8BQ63_TETPH or G8C0I0_TETPH or G8BNR5_TETPH

2362. L-valine transport (r_1224)
   H+ [extracellular] + L-valine [extracellular] → H+ [cytoplasm] + L-valine [cytoplasm]
   Genes: G8BQI4_TETPH or G8BU77_TETPH or G8BMI1_TETPH or G8BNJ4_TETPH or G8BWD8_TETPH or G8BQ63_TETPH or G8C0I0_TETPH or G8BNR5_TETPH

2363. valine transport (r_2093)
   L-valine [cytoplasm] → L-valine [mitochondrion]

2364. valine transport (reversible) (r_2093_REV)
   L-valine [mitochondrion] → L-valine [cytoplasm]

2365. L-valine transport (reversible) (r_1224_REV)
   H+ [cytoplasm] + L-valine [cytoplasm] → H+ [extracellular] + L-valine [extracellular]
   Genes: G8BQI4_TETPH or G8BU77_TETPH or G8BMI1_TETPH or G8BNJ4_TETPH or G8BWD8_TETPH or G8BQ63_TETPH or G8C0I0_TETPH or G8BNR5_TETPH

2366. nicotinate transport (r_1235)
   nicotinate [extracellular] → nicotinate [cytoplasm]
   Genes: G8BNY4_TETPH

2367. nicotinate transport (r_4605)
   H+ [cytoplasm] + nicotinate [cytoplasm] → H+ [mitochondrion] + nicotinate [mitochondrion]
   Note: NOTES: added after Gapfilling (PR #185); MNXR101858

2368. nicotinate transport (reversible) (r_4605_REV)
   H+ [mitochondrion] + nicotinate [mitochondrion] → H+ [cytoplasm] + nicotinate [cytoplasm]
   Note: NOTES: added after Gapfilling (PR #185); MNXR101858

2369. nicotinate transport (reversible) (r_1235_REV)
   nicotinate [cytoplasm] → nicotinate [extracellular]
   Genes: G8BNY4_TETPH

2370. octadecanoate (n-C18:0) transport (r_1236)
   stearate [cytoplasm] → stearate [peroxisome]
   Genes: G8BPD5_TETPH and G8BSD7_TETPH

2371. octadecanoate (n-C18:0) transport (reversible) (r_1236_REV)
   stearate [peroxisome] → stearate [cytoplasm]
   Genes: G8BPD5_TETPH and G8BSD7_TETPH

2372. stearate [cytoplasm] SLIME rxn (r_3977)
   stearate → 0.283475 fatty acid backbone + 0.284483 C18:0 chain  (cytoplasm)
   Note: NOTES: pseudo-reaction part of the SLIMEr formalism (PR #112); units in mg/gDWh

2373. stearate transport, cytoplasm-ER membrane (r_3512)
   stearate [cytoplasm] → stearate [endoplasmic reticulum membrane]

2374. stearate transport, cytoplasm-ER membrane (reversible) (r_3512_REV)
   stearate [endoplasmic reticulum membrane] → stearate [cytoplasm]

2375. octadecanoate (n-C18:0) transport, cytoplasm-lipid particle (r_3573)
   stearate [cytoplasm] → stearate [lipid particle]

2376. octadecanoate (n-C18:0) transport, cytoplasm-lipid particle (reversible) (r_3573_REV)
   stearate [lipid particle] → stearate [cytoplasm]

2377. octadecanoate (n-C18:0) transport (reversible) (r_1981_REV)
   stearate [cytoplasm] → stearate [extracellular]

2378. octadecanoate (n-C18:0) transport (r_1981)
   stearate [extracellular] → stearate [cytoplasm]

2379. stearate transport, cell envelope-cytoplasm (reversible) (r_3610_REV)
   stearate [cytoplasm] → stearate [cell envelope]

2380. stearate transport, cell envelope-cytoplasm (r_3610)
   stearate [cell envelope] → stearate [cytoplasm]

2381. stearate transport, mitochondrial membrane-cytoplasm (reversible) (r_3679_REV)
   stearate [cytoplasm] → stearate [mitochondrial membrane]

2382. stearate transport, mitochondrial membrane-cytoplasm (r_3679)
   stearate [mitochondrial membrane] → stearate [cytoplasm]

2383. pantothenate transport (r_1241)
   (R)-pantothenate [extracellular] + H+ [extracellular] → (R)-pantothenate [cytoplasm] + H+ [cytoplasm]
   Genes: G8BU56_TETPH

2384. pantothenate transport (reversible) (r_1241_REV)
   (R)-pantothenate [cytoplasm] + H+ [cytoplasm] → (R)-pantothenate [extracellular] + H+ [extracellular]
   Genes: G8BU56_TETPH

2385. potassium transport (r_1249)
   H+ [extracellular] + potassium [extracellular] → H+ [cytoplasm] + potassium [cytoplasm]
   Genes: G8BZ37_TETPH or G8BPQ3_TETPH

2386. potassium transport (reversible) (r_1249_REV)
   H+ [cytoplasm] + potassium [cytoplasm] → H+ [extracellular] + potassium [extracellular]
   Genes: G8BZ37_TETPH or G8BPQ3_TETPH

2387. Vacuolar cation-chloride cotransporter 1 (Vacuolar homolog of CCC family protein 1) (reversible) (r_4167_REV), EC 3.6.3.7
   potassium [cytoplasm] + sodium [cytoplasm] + chloride [cytoplasm] → sodium [vacuole] + potassium [vacuole] + chloride [vacuole]
   Genes: G8C168_TETPH
   Note: NOTES: added after new annotation (PR #142)

2388. Vacuolar cation-chloride cotransporter 1 (Vacuolar homolog of CCC family protein 1) (r_4167), EC 3.6.3.7
   sodium [vacuole] + potassium [vacuole] + chloride [vacuole] → potassium [cytoplasm] + sodium [cytoplasm] + chloride [cytoplasm]
   Genes: G8C168_TETPH
   Note: NOTES: added after new annotation (PR #142)

2389. Anion/proton exchange transporter GEF1 (CLC protein GEF1) (ClC-A) (ClC-Y1) (Voltage-gated chloride channel) [Cleaved into: GEF1 N-terminal; GEF1 C-terminal] (reversible) (r_4263_REV)
   chloride [cytoplasm] → chloride [Golgi]
   Genes: G8BPZ5_TETPH
   Note: NOTES: added after new annotation (PR #142)

2390. Anion/proton exchange transporter GEF1 (CLC protein GEF1) (ClC-A) (ClC-Y1) (Voltage-gated chloride channel) [Cleaved into: GEF1 N-terminal; GEF1 C-terminal] (r_4263)
   chloride [Golgi] → chloride [cytoplasm]
   Genes: G8BPZ5_TETPH
   Note: NOTES: added after new annotation (PR #142)

2391. chloride transport (reversible) (r_4588_REV)
   chloride [cytoplasm] → chloride [extracellular]
   Genes: G8BQ47_TETPH
   Note: NOTES:added for BiomassUpdate (PR #174)

2392. chloride transport (r_4588)
   chloride [extracellular] → chloride [cytoplasm]
   Genes: G8BQ47_TETPH
   Note: NOTES:added for BiomassUpdate (PR #174)

2393. putrescine excretion (r_1250)
   putrescine [cytoplasm] → putrescine [extracellular]
   Genes: G8BU47_TETPH Closed in the default model.

2394. putrescine transport (r_1251)
   H+ [cytoplasm] + putrescine [extracellular] → H+ [extracellular] + putrescine [cytoplasm]
   Genes: G8BUT8_TETPH or G8BZL9_TETPH or G8BVQ2_TETPH

2395. putrescine transport (r_1252)
   H+ [vacuole] + putrescine [cytoplasm] → H+ [cytoplasm] + putrescine [vacuole]
   Genes: G8BUT8_TETPH or G8BZL9_TETPH or G8BVQ2_TETPH

2396. putrescine transport (reversible) (r_1252_REV)
   H+ [cytoplasm] + putrescine [vacuole] → H+ [vacuole] + putrescine [cytoplasm]
   Genes: G8BUT8_TETPH or G8BZL9_TETPH or G8BVQ2_TETPH

2397. putrescine transport (reversible) (r_1251_REV)
   H+ [extracellular] + putrescine [cytoplasm] → H+ [cytoplasm] + putrescine [extracellular]
   Genes: G8BUT8_TETPH or G8BZL9_TETPH or G8BVQ2_TETPH

2398. spermidine excretion (r_1259)
   spermidine [cytoplasm] → spermidine [extracellular]
   Genes: G8BU47_TETPH Closed in the default model.

2399. spermidine transport (r_1260)
   H+ [cytoplasm] + spermidine [extracellular] → H+ [extracellular] + spermidine [cytoplasm]
   Genes: G8BQI4_TETPH or G8BU77_TETPH or G8BUT8_TETPH or G8BWC3_TETPH or G8BMI1_TETPH or G8BNJ4_TETPH or G8BWD8_TETPH or G8BN55_TETPH or G8BQ63_TETPH or G8C0I0_TETPH or G8BZL9_TETPH or G8BVQ2_TETPH or G8BNR5_TETPH

2400. spermidine transport (r_1261)
   H+ [vacuole] + spermidine [cytoplasm] → H+ [cytoplasm] + spermidine [vacuole]
   Genes: G8BUT8_TETPH or G8BZL9_TETPH or G8BVQ2_TETPH

2401. spermidine transport (reversible) (r_1261_REV)
   H+ [cytoplasm] + spermidine [vacuole] → H+ [vacuole] + spermidine [cytoplasm]
   Genes: G8BUT8_TETPH or G8BZL9_TETPH or G8BVQ2_TETPH

2402. spermidine transport (reversible) (r_1260_REV)
   H+ [extracellular] + spermidine [cytoplasm] → H+ [cytoplasm] + spermidine [extracellular]
   Genes: G8BQI4_TETPH or G8BU77_TETPH or G8BUT8_TETPH or G8BWC3_TETPH or G8BMI1_TETPH or G8BNJ4_TETPH or G8BWD8_TETPH or G8BN55_TETPH or G8BQ63_TETPH or G8C0I0_TETPH or G8BZL9_TETPH or G8BVQ2_TETPH or G8BNR5_TETPH

2403. spermine transport (r_1262)
   H+ [cytoplasm] + spermine [extracellular] → H+ [extracellular] + spermine [cytoplasm]
   Genes: G8BSZ6_TETPH or G8BUT8_TETPH or G8BZL9_TETPH or G8BVQ2_TETPH

2404. spermine transport (r_1263)
   H+ [vacuole] + spermine [cytoplasm] → H+ [cytoplasm] + spermine [vacuole]
   Genes: G8BSZ6_TETPH or G8BUT8_TETPH or G8BZL9_TETPH or G8BVQ2_TETPH

2405. spermine transport (reversible) (r_1263_REV)
   H+ [cytoplasm] + spermine [vacuole] → H+ [vacuole] + spermine [cytoplasm]
   Genes: G8BSZ6_TETPH or G8BUT8_TETPH or G8BZL9_TETPH or G8BVQ2_TETPH

2406. spermine transport (reversible) (r_1262_REV)
   H+ [extracellular] + spermine [cytoplasm] → H+ [cytoplasm] + spermine [extracellular]
   Genes: G8BSZ6_TETPH or G8BUT8_TETPH or G8BZL9_TETPH or G8BVQ2_TETPH

2407. taurine transport (r_1268)
   taurine [cytoplasm] → taurine [extracellular]

2408. taurine transport (reversible) (r_1268_REV)
   taurine [extracellular] → taurine [cytoplasm]

2409. urea transport (r_1273)
   2 H+ [extracellular] + urea [extracellular] → 2 H+ [cytoplasm] + urea [cytoplasm]
   Genes: G8BWC3_TETPH

2410. urea transport (reversible) (r_1273_REV)
   2 H+ [cytoplasm] + urea [cytoplasm] → 2 H+ [extracellular] + urea [extracellular]
   Genes: G8BWC3_TETPH

2411. IPC synthase (PI (1-16:0, 2-16:1) ceramide-1 (C24)) (r_3428), EC 2.-.-.-
   ceramide-1 (C24) [Golgi] + 1-phosphatidyl-1D-myo-inositol (1-16:0, 2-16:1) [Golgi membrane] → inositol-P-ceramide A (C24) [Golgi] + diglyceride (1-16:0, 2-16:1) [Golgi membrane]
   Genes: G8BTP2_TETPH and G8BW94_TETPH

2412. IPC synthase (PI (1-16:1, 2-16:1) ceramide-1 (C24)) (r_3429), EC 2.-.-.-
   ceramide-1 (C24) [Golgi] + 1-phosphatidyl-1D-myo-inositol (1-16:1, 2-16:1) [Golgi membrane] → inositol-P-ceramide A (C24) [Golgi] + diglyceride (1-16:1, 2-16:1) [Golgi membrane]
   Genes: G8BTP2_TETPH and G8BW94_TETPH

2413. IPC synthase (PI (1-18:1, 2-16:1) ceramide-1 (C24)) (r_3431), EC 2.-.-.-
   ceramide-1 (C24) [Golgi] + 1-phosphatidyl-1D-myo-inositol (1-18:1, 2-16:1) [Golgi membrane] → inositol-P-ceramide A (C24) [Golgi] + diglyceride (1-18:1, 2-16:1) [Golgi membrane]
   Genes: G8BTP2_TETPH and G8BW94_TETPH

2414. IPC synthase (PI (1-16:0, 2-18:1) ceramide-1 (C24)) (r_3432), EC 2.-.-.-
   ceramide-1 (C24) [Golgi] + 1-phosphatidyl-1D-myo-inositol (1-16:0, 2-18:1) [Golgi membrane] → inositol-P-ceramide A (C24) [Golgi] + diglyceride (1-16:0, 2-18:1) [Golgi membrane]
   Genes: G8BTP2_TETPH and G8BW94_TETPH

2415. IPC synthase (PI (1-16:1, 2-18:1) ceramide-1 (C24)) (r_3433), EC 2.-.-.-
   ceramide-1 (C24) [Golgi] + 1-phosphatidyl-1D-myo-inositol (1-16:1, 2-18:1) [Golgi membrane] → inositol-P-ceramide A (C24) [Golgi] + diglyceride (1-16:1, 2-18:1) [Golgi membrane]
   Genes: G8BTP2_TETPH and G8BW94_TETPH

2416. IPC synthase (PI (1-18:1, 2-18:1) ceramide-1 (C24)) (r_3435), EC 2.-.-.-
   ceramide-1 (C24) [Golgi] + 1-phosphatidyl-1D-myo-inositol (1-18:1, 2-18:1) [Golgi membrane] → inositol-P-ceramide A (C24) [Golgi] + diglyceride (1-18:1, 2-18:1) [Golgi membrane]
   Genes: G8BTP2_TETPH and G8BW94_TETPH

2417. IPC synthase (PI (1-16:0, 2-16:1) ceramide-1 (C26)) (r_3436), EC 2.-.-.-
   ceramide-1 (C26) [Golgi] + 1-phosphatidyl-1D-myo-inositol (1-16:0, 2-16:1) [Golgi membrane] → inositol-P-ceramide A (C26) [Golgi] + diglyceride (1-16:0, 2-16:1) [Golgi membrane]
   Genes: G8BTP2_TETPH and G8BW94_TETPH

2418. IPC synthase (PI (1-16:1, 2-16:1) ceramide-1 (C26)) (r_3437), EC 2.-.-.-
   ceramide-1 (C26) [Golgi] + 1-phosphatidyl-1D-myo-inositol (1-16:1, 2-16:1) [Golgi membrane] → inositol-P-ceramide A (C26) [Golgi] + diglyceride (1-16:1, 2-16:1) [Golgi membrane]
   Genes: G8BTP2_TETPH and G8BW94_TETPH

2419. IPC synthase (PI (1-18:1, 2-16:1) ceramide-1 (C26)) (r_3439), EC 2.-.-.-
   ceramide-1 (C26) [Golgi] + 1-phosphatidyl-1D-myo-inositol (1-18:1, 2-16:1) [Golgi membrane] → inositol-P-ceramide A (C26) [Golgi] + diglyceride (1-18:1, 2-16:1) [Golgi membrane]
   Genes: G8BTP2_TETPH and G8BW94_TETPH

2420. IPC synthase (PI (1-16:0, 2-18:1) ceramide-1 (C26)) (r_3440), EC 2.-.-.-
   ceramide-1 (C26) [Golgi] + 1-phosphatidyl-1D-myo-inositol (1-16:0, 2-18:1) [Golgi membrane] → inositol-P-ceramide A (C26) [Golgi] + diglyceride (1-16:0, 2-18:1) [Golgi membrane]
   Genes: G8BTP2_TETPH and G8BW94_TETPH

2421. IPC synthase (PI (1-16:1, 2-18:1) ceramide-1 (C26)) (r_3441), EC 2.-.-.-
   ceramide-1 (C26) [Golgi] + 1-phosphatidyl-1D-myo-inositol (1-16:1, 2-18:1) [Golgi membrane] → inositol-P-ceramide A (C26) [Golgi] + diglyceride (1-16:1, 2-18:1) [Golgi membrane]
   Genes: G8BTP2_TETPH and G8BW94_TETPH

2422. IPC synthase (PI (1-18:1, 2-18:1) ceramide-1 (C26)) (r_3443), EC 2.-.-.-
   ceramide-1 (C26) [Golgi] + 1-phosphatidyl-1D-myo-inositol (1-18:1, 2-18:1) [Golgi membrane] → inositol-P-ceramide A (C26) [Golgi] + diglyceride (1-18:1, 2-18:1) [Golgi membrane]
   Genes: G8BTP2_TETPH and G8BW94_TETPH

2423. IPC synthase (PI (1-16:0, 2-16:1) ceramide-2 (C24)) (r_3460), EC 2.-.-.-
   ceramide-2 (C24) [Golgi] + 1-phosphatidyl-1D-myo-inositol (1-16:0, 2-16:1) [Golgi membrane] → inositol-P-ceramide B (C24) [Golgi] + diglyceride (1-16:0, 2-16:1) [Golgi membrane]
   Genes: G8BTP2_TETPH and G8BW94_TETPH

2424. IPC synthase (PI (1-16:1, 2-16:1) ceramide-2 (C24)) (r_3461), EC 2.-.-.-
   ceramide-2 (C24) [Golgi] + 1-phosphatidyl-1D-myo-inositol (1-16:1, 2-16:1) [Golgi membrane] → inositol-P-ceramide B (C24) [Golgi] + diglyceride (1-16:1, 2-16:1) [Golgi membrane]
   Genes: G8BTP2_TETPH and G8BW94_TETPH

2425. IPC synthase (PI (1-18:1, 2-16:1) ceramide-2 (C24)) (r_3463), EC 2.-.-.-
   ceramide-2 (C24) [Golgi] + 1-phosphatidyl-1D-myo-inositol (1-18:1, 2-16:1) [Golgi membrane] → inositol-P-ceramide B (C24) [Golgi] + diglyceride (1-18:1, 2-16:1) [Golgi membrane]
   Genes: G8BTP2_TETPH and G8BW94_TETPH

2426. IPC synthase (PI (1-16:0, 2-18:1) ceramide-2 (C24)) (r_3464), EC 2.-.-.-
   ceramide-2 (C24) [Golgi] + 1-phosphatidyl-1D-myo-inositol (1-16:0, 2-18:1) [Golgi membrane] → inositol-P-ceramide B (C24) [Golgi] + diglyceride (1-16:0, 2-18:1) [Golgi membrane]
   Genes: G8BTP2_TETPH and G8BW94_TETPH

2427. IPC synthase (PI (1-16:1, 2-18:1) ceramide-2 (C24)) (r_3465), EC 2.-.-.-
   ceramide-2 (C24) [Golgi] + 1-phosphatidyl-1D-myo-inositol (1-16:1, 2-18:1) [Golgi membrane] → inositol-P-ceramide B (C24) [Golgi] + diglyceride (1-16:1, 2-18:1) [Golgi membrane]
   Genes: G8BTP2_TETPH and G8BW94_TETPH

2428. IPC synthase (PI (1-18:1, 2-18:1) ceramide-2 (C24)) (r_3467), EC 2.-.-.-
   ceramide-2 (C24) [Golgi] + 1-phosphatidyl-1D-myo-inositol (1-18:1, 2-18:1) [Golgi membrane] → inositol-P-ceramide B (C24) [Golgi] + diglyceride (1-18:1, 2-18:1) [Golgi membrane]
   Genes: G8BTP2_TETPH and G8BW94_TETPH

2429. IPC synthase (PI (1-16:0, 2-16:1) ceramide-2 (C26)) (r_3468), EC 2.-.-.-
   ceramide-2 (C26) [Golgi] + 1-phosphatidyl-1D-myo-inositol (1-16:0, 2-16:1) [Golgi membrane] → inositol-P-ceramide B (C26) [Golgi] + diglyceride (1-16:0, 2-16:1) [Golgi membrane]
   Genes: G8BTP2_TETPH and G8BW94_TETPH

2430. IPC synthase (PI (1-16:1, 2-16:1) ceramide-2 (C26)) (r_3469), EC 2.-.-.-
   ceramide-2 (C26) [Golgi] + 1-phosphatidyl-1D-myo-inositol (1-16:1, 2-16:1) [Golgi membrane] → inositol-P-ceramide B (C26) [Golgi] + diglyceride (1-16:1, 2-16:1) [Golgi membrane]
   Genes: G8BTP2_TETPH and G8BW94_TETPH

2431. IPC synthase (PI (1-18:1, 2-16:1) ceramide-2 (C26)) (r_3471), EC 2.-.-.-
   ceramide-2 (C26) [Golgi] + 1-phosphatidyl-1D-myo-inositol (1-18:1, 2-16:1) [Golgi membrane] → inositol-P-ceramide B (C26) [Golgi] + diglyceride (1-18:1, 2-16:1) [Golgi membrane]
   Genes: G8BTP2_TETPH and G8BW94_TETPH

2432. IPC synthase (PI (1-16:0, 2-18:1) ceramide-2 (C26)) (r_3472), EC 2.-.-.-
   ceramide-2 (C26) [Golgi] + 1-phosphatidyl-1D-myo-inositol (1-16:0, 2-18:1) [Golgi membrane] → inositol-P-ceramide B (C26) [Golgi] + diglyceride (1-16:0, 2-18:1) [Golgi membrane]
   Genes: G8BTP2_TETPH and G8BW94_TETPH

2433. IPC synthase (PI (1-16:1, 2-18:1) ceramide-2 (C26)) (r_3473), EC 2.-.-.-
   ceramide-2 (C26) [Golgi] + 1-phosphatidyl-1D-myo-inositol (1-16:1, 2-18:1) [Golgi membrane] → inositol-P-ceramide B (C26) [Golgi] + diglyceride (1-16:1, 2-18:1) [Golgi membrane]
   Genes: G8BTP2_TETPH and G8BW94_TETPH

2434. IPC synthase (PI (1-18:1, 2-18:1) ceramide-2 (C26)) (r_3475), EC 2.-.-.-
   ceramide-2 (C26) [Golgi] + 1-phosphatidyl-1D-myo-inositol (1-18:1, 2-18:1) [Golgi membrane] → inositol-P-ceramide B (C26) [Golgi] + diglyceride (1-18:1, 2-18:1) [Golgi membrane]
   Genes: G8BTP2_TETPH and G8BW94_TETPH

2435. 1-phosphatidyl-1D-myo-inositol (1-16:0, 2-16:1) [cytoplasm] SLIME rxn (r_3963)
   1-phosphatidyl-1D-myo-inositol (1-16:0, 2-16:1) → 0.809028 1-phosphatidyl-1D-myo-inositol backbone + 0.256429 C16:0 chain + 0.254413 C16:1 chain  (cytoplasm)
   Note: NOTES: pseudo-reaction part of the SLIMEr formalism (PR #112); units in mg/gDWh

2436. 1-phosphatidyl-1D-myo-inositol (1-16:1, 2-16:1) [cytoplasm] SLIME rxn (r_3964)
   1-phosphatidyl-1D-myo-inositol (1-16:1, 2-16:1) → 0.807012 1-phosphatidyl-1D-myo-inositol backbone + 0.508826 C16:1 chain  (cytoplasm)
   Note: NOTES: pseudo-reaction part of the SLIMEr formalism (PR #112); units in mg/gDWh

2437. 1-phosphatidyl-1D-myo-inositol (1-18:1, 2-16:1) [cytoplasm] SLIME rxn (r_3966)
   1-phosphatidyl-1D-myo-inositol (1-18:1, 2-16:1) → 0.835066 1-phosphatidyl-1D-myo-inositol backbone + 0.254413 C16:1 chain + 0.282467 C18:1 chain  (cytoplasm)
   Note: NOTES: pseudo-reaction part of the SLIMEr formalism (PR #112); units in mg/gDWh

2438. 1-phosphatidyl-1D-myo-inositol (1-16:0, 2-18:1) [cytoplasm] SLIME rxn (r_3967)
   1-phosphatidyl-1D-myo-inositol (1-16:0, 2-18:1) → 0.837082 1-phosphatidyl-1D-myo-inositol backbone + 0.256429 C16:0 chain + 0.282467 C18:1 chain  (cytoplasm)
   Note: NOTES: pseudo-reaction part of the SLIMEr formalism (PR #112); units in mg/gDWh

2439. 1-phosphatidyl-1D-myo-inositol (1-16:1, 2-18:1) [cytoplasm] SLIME rxn (r_3968)
   1-phosphatidyl-1D-myo-inositol (1-16:1, 2-18:1) → 0.835066 1-phosphatidyl-1D-myo-inositol backbone + 0.254413 C16:1 chain + 0.282467 C18:1 chain  (cytoplasm)
   Note: NOTES: pseudo-reaction part of the SLIMEr formalism (PR #112); units in mg/gDWh

2440. 1-phosphatidyl-1D-myo-inositol (1-18:1, 2-18:1) [cytoplasm] SLIME rxn (r_3970)
   1-phosphatidyl-1D-myo-inositol (1-18:1, 2-18:1) → 0.86312 1-phosphatidyl-1D-myo-inositol backbone + 0.564934 C18:1 chain  (cytoplasm)
   Note: NOTES: pseudo-reaction part of the SLIMEr formalism (PR #112); units in mg/gDWh

2441. ergosteryl palmitoleate [endoplasmic reticulum membrane] SLIME rxn (r_3971)
   ergosteryl palmitoleate [endoplasmic reticulum membrane] → 0.633054 ergosterol ester backbone [endoplasmic reticulum membrane] + 0.254413 C16:1 chain [cytoplasm]
   Note: NOTES: pseudo-reaction part of the SLIMEr formalism (PR #112); units in mg/gDWh

2442. ergosterol ester transport, ER membrane-cytoplasm (r_3973)
   ergosterol ester backbone [endoplasmic reticulum membrane] → ergosterol ester backbone [cytoplasm]
   Note: NOTES: pseudo-reaction part of the SLIMEr formalism (PR #112); units in mg/gDWh